One subsystem of EMBL GEMs Methylomicrobium alcaliphilum 20Z, a genome-scale metabolic model of Methylomicrobium alcaliphilum 20Z: 5 reactions and 3 genes.
The model file names no subsystems; reactions are grouped by the subsystem or pathway that their identifiers have in BiGG, VMH, KEGG or MetaCyc, so a group may be only a fragment of its pathway.

1. Acetyl CoA C acyltransferase  decanoyl CoA, EC 2.3.1.16
   Acetyl-CoA + Decanoyl CoA <-> 3-Oxododecanoyl-CoA + Coenzyme A  (cytosol)
   Genes: WP_014146962.1

2. Acetyl CoA C acyltransferase  dodecanoyl CoA
   Acetyl-CoA + Dodecanoyl CoA n C120CoA <-> 3-Oxotetradecanoyl-CoA + Coenzyme A  (cytosol)
   Genes: WP_014146962.1

3. Acyl CoA dehydrogenase  2 methylbutnoyl CoA, EC 1.3.99.2
   O2 + 2 2-Methylbutanoyl-CoA -> 2 H2O + 2 Trans-2-Methylbut-2-enoyl-CoA  (cytosol)
   Genes: WP_014150199.1

4. Acyl CoA dehydrogenase  decanoyl CoA, EC 1.1.1, 1.3.99.3
   Nicotinamide adenine dinucleotide + Decanoyl CoA <-> Trans-Dec-2-enoyl-CoA + H+ + Nicotinamide adenine dinucleotide - reduced  (cytosol)
   Genes: WP_014146766.1

5. Acyl CoA dehydrogenase  dodecanoyl CoA
   Nicotinamide adenine dinucleotide + Dodecanoyl CoA n C120CoA <-> H+ + Nicotinamide adenine dinucleotide - reduced + Trans Dodec 2 enoyl CoA  (cytosol)
   Genes: WP_014146766.1

Genes: WP_014146962.1, WP_014150199.1, WP_014146766.1

Subsystem: Lipids